EMBL GEMs Belnapia moabensis DSM 16746: Lysine biosynthesis
Organism: Belnapia moabensis DSM 16746
3 reactions and 2 genes.
The model file names no subsystems; reactions are grouped by the subsystem or pathway that their identifiers have in BiGG, VMH, KEGG or MetaCyc, so a group may be only a fragment of its pathway.

1. L-2,3,4,5-tetrahydrodipicolinate N2-acetyltransferase, EC 2.3.1.89
   Acetyl-CoA + H2O + 2,3,4,5-Tetrahydrodipicolinate → CoA + N-Acetyl-L-2-amino-6-oxopimelate  (cytosol)
   Genes: WP_084112356.1

2. E N-acetyl-L,L-diaminopimelate aminotransferase, EC 2.6.1.-
   L-Glutamate + N-Acetyl-L-2-amino-6-oxopimelate ⇌ 2-Oxoglutarate + N6-Acetyl-LL-2,6-diaminoheptanedioate  (cytosol)
   Genes: WP_043339370.1

3. N-acetyl-L,L-diaminopimelate deacetylase, EC 3.5.1.47
   H2O + N6-Acetyl-LL-2,6-diaminoheptanedioate ⇌ LL-2,6-Diaminoheptanedioate + Acetate  (cytosol)

Genes: WP_043339370.1, WP_084112356.1